One subsystem of AGORA2 Lachnospiraceae nov ERR2221187, a genome-scale metabolic model of Lachnospiraceae nov ERR2221187, version 2.01: 5 reactions and 4 genes.
Reactions are grouped by the subsystem they have in other AGORA2 strains.

reaction | equation | compartment | EC | gene rule | PMID
N-acetyl-L,L-diaminopimelate deacetylase | Water + N6-Acetyl-LL-2,6-diaminoheptanedioate <-> LL-2,6-Diaminoheptanedioate + Acetate | cytoplasm | 3.5.1.47 | ERR2221187.contigs.RAST.CDS.359 | -
L,L-diaminopimelate aminotransferase | LL-2,6-Diaminoheptanedioate + 2-Oxoglutarate <-> L-glutamate + Water + proton + 2,3,4,5-Tetrahydrodipicolinate | cytoplasm | 2.6.1.83 | ERR2221187.contigs.RAST.CDS.2468 | -
diaminopimelate epimerase | LL-2,6-Diaminoheptanedioate <-> meso-2,6-Diaminoheptanedioate | cytoplasm | 5.1.1.7 | ERR2221187.contigs.RAST.CDS.2467 | -
diaminopimelate decarboxylase | meso-2,6-Diaminoheptanedioate + proton -> Carbon dioxide + L-lysine | cytoplasm | 4.1.1.20 | ERR2221187.contigs.RAST.CDS.1689 | -
L-2-Amino-6-oxopimelate conversion to 2,3,4,5-Tetrahydrodipicolinate (spontaneous) | L-2-Amino-6-oxopimelate -> Water + proton + 2,3,4,5-Tetrahydrodipicolinate | cytoplasm | - | - | -

Subsystem: Lysine metabolism